Halorubrum trapanicum MBLA0071
==============================

Carbohydrate-active enzymes of this genome, by CAZy family (locus or protein name [GenBank protein]).
Taxonomy ID: 29284
Lineage: cellular organisms; Archaea; Methanobacteriati; Methanobacteriota; Stenosarchaea group; Halobacteria; Halobacteriales; Haloferacaceae; Halorubrum
Glycoside Hydrolases (GH) in 6 proteins; GlycosylTransferases (GT) in 13 proteins; Carbohydrate-Binding Modules (CBM) in 1 proteins

GH13 (2): ACOZ36_01755 [XRI26720.1]; ACOZ36_06930 (MalA) [XRI27708.1]
GH15 (1): ACOZ36_01760 [XRI26721.1]
GH15+GH15 (1): ACOZ36_06925 [XRI27707.1]
GH77 (1): ACOZ36_06935 (MalQ) [XRI27709.1]
GH97+CBM35 (1): ACOZ36_13470 [XRI27812.1]
GT2 (4): ACOZ36_04745 [XRI27772.1]; ACOZ36_14155 (fragment) [XRI27816.1]; ACOZ36_03860 (AglJ) [XRI27125.1]; ACOZ36_01775 [XRI26724.1]
GT4 (6): ACOZ36_04750 [XRI27292.1]; ACOZ36_02260 [XRI27829.1]; ACOZ36_05865 [XRI27505.1]; ACOZ36_02035 [XRI26773.1]; ACOZ36_05840 [XRI27500.1]; ACOZ36_01305 [XRI26635.1]
GT66 (1): ACOZ36_04740 [XRI27291.1]
GT75 (1): ACOZ36_14135 [XRI26304.1]
GT81 (1): ACOZ36_06480 [XRI27621.1]